Organism: Musa acuminata
Source: MapMan bin assignment (PLAZA 5.0)

Genes assigned to this bin (1):
- Ma08_g07850

MapMan bin: Cell cycle organisation > mitosis and meiosis > meiotic recombination > meiotic crossover > class I interference-sensitive crossover pathway > MSH4-MSH5 Holliday junction stabilizing heterodimer > component MSH4
Identifier: 13.3.5.5.1.2.1
Parent bin: Cell cycle organisation > mitosis and meiosis > meiotic recombination > meiotic crossover > class I interference-sensitive crossover pathway > MSH4-MSH5 Holliday junction stabilizing heterodimer
